L-valine biosynthesis in Corynebacterium renale

Class: Amino-acid biosynthesis. Proteins placed by automatic annotation (unreviewed entries).

Sub-pathway: L-valine from pyruvate
Step 1 of 4: acetolactate synthase (EC 2.2.1.6). Genes: ATK06_0772 (A0A2A9DMV6), ATK06_1999 (A0A2A9DSF8), ATK06_1998 (A0A2A9DSH1)
  2 pyruvate + H(+) = (2S)-2-acetolactate + CO2 [RHEA:25249]
Step 2 of 4: ketol-acid reductoisomerase (NADP(+)) (EC 1.1.1.86); ketol-acid reductoisomerase [NAD(P)(+)] (EC 1.1.1.383). Genes: ilvC (ATK06_1997, A0A2A9DQ94)
  (2R)-2,3-dihydroxy-3-methylbutanoate + NADP(+) = (2S)-2-acetolactate + NADPH + H(+) [RHEA:22068]
  (2R,3R)-2,3-dihydroxy-3-methylpentanoate + NADP(+) = (S)-2-ethyl-2-hydroxy-3-oxobutanoate + NADPH + H(+) [RHEA:13493]
Step 3 of 4: dihydroxy-acid dehydratase (EC 4.2.1.9). Genes: ilvD (ATK06_2002, A0A2A9DQJ6)
  (2R,3R)-2,3-dihydroxy-3-methylpentanoate = (S)-3-methyl-2-oxopentanoate + H2O [RHEA:27694]
  (2R)-2,3-dihydroxy-3-methylbutanoate = 3-methyl-2-oxobutanoate + H2O [RHEA:24809]
Step 4 of 4: branched-chain-amino-acid transaminase (EC 2.6.1.42). Genes: ATK06_1475 (A0A2A9DQD0)
  L-leucine + 2-oxoglutarate = 4-methyl-2-oxopentanoate + L-glutamate [RHEA:18321]
  L-valine + 2-oxoglutarate = 3-methyl-2-oxobutanoate + L-glutamate [RHEA:24813]
  L-isoleucine + 2-oxoglutarate = (S)-3-methyl-2-oxopentanoate + L-glutamate [RHEA:24801]
